Cell division > DNA replication > elongation > DNA-tracking platform
Solanum lycopersicum, MapMan bin assignment (MapMan store resource 539)

Identifier: 13.1.3.4
Parent bin: Cell division > DNA replication > elongation
Child terms with annotated genes: Cell division > DNA replication > elongation > DNA-tracking platform > sliding clamp protein (PCNA) (1); Cell division > DNA replication > elongation > DNA-tracking platform > PCNA sliding clamp loader complex (6)

Cell division > DNA replication > elongation > DNA-tracking platform > sliding clamp protein (PCNA) (1):
- pcna (proliferating cell nuclear antigen)

Cell division > DNA replication > elongation > DNA-tracking platform > PCNA sliding clamp loader complex (6):
LOC101268826, LOC101264020, LOC101253010, LOC101249468, Solyc01g020220, LOC101267918
